# Solute transport > carrier-mediated transport > OPT family > iron chelator transporter (YSL)

Organism: Physcomitrium patens
Source: MapMan bin assignment (MapMan store resource 542)

Genes assigned to this bin (2):
- pp3c1_9680v3.1
- pp3c7_20710v3.1

Identifier: 24.2.10.1
Parent bin: Solute transport > carrier-mediated transport > OPT family
